Organism: Prasinoderma coloniale
Source: MapMan bin assignment (PLAZA 5.0)

Genes assigned to this bin (1):
- PRCOL_00006547

MapMan bin: Cell cycle organisation > mitosis and meiosis > chromatin condensation > condensin I complex > component CAP-D2A
Identifier: 13.3.1.2.1
Parent bin: Cell cycle organisation > mitosis and meiosis > chromatin condensation > condensin I complex
